Organism: Beta vulgaris subsp. vulgaris
Source: MapMan bin assignment (MapMan store resource 534)

Genes assigned to this bin (2):
- bv6_137830_mzda
- bv9_213360_ratq

MapMan bin: Secondary metabolism > terpenoids > isoprenyl diphosphate biosynthesis > isoprenyl diphosphate synthase (IDS)
Identifier: 9.1.3.3
Parent bin: Secondary metabolism > terpenoids > isoprenyl diphosphate biosynthesis
